Anthocyanin biosynthesis (pelargonidin 3-O-glucoside, cyanidin 3-O-glucoside)

Organism: Eucalyptus grandis
Source: Plant Reactome R-EGR-1119440; GO: anthocyanin-containing compound biosynthetic process (GO:0009718)

Inferred computationally, by protein orthology, from the curated rice pathway; names of forms and residue numbers follow that pathway's proteins.

Part of: Secondary metabolism

Steps (the source gives no order):

1. leucopelargonidin+alpha-ketoglutarate+O2->pelargonidin+succinate+CO2+H2O
Equation: leucopelargonidin + 2OG + O2 -> pelargonidin + SUCCA + CO2 + H2O
Takes place in: cytosol
Where:
  leucopelargonidin = cis-3,4-leucopelargonidin
  2OG = 2-oxoglutarate(2-)
  pelargonidin = pelargonidin chloride
  SUCCA = succinate(2-)

2. Leucocyanidin oxygenase
Equation: leucocyanidin + 2OG + O2 -> cyanidin + SUCCA + CO2 + H2O
Takes place in: cytosol
Catalysed by: LOC104441822, 2-oxoglutarate-dependent dioxygenase activity (EC 1.14.11)
Where:
  cyanidin = cyanidin cation

Members (1): LOC104441822